Organism: Sphagnum fallax
Source: SfallaxCyc enzyme list, placed on PMN pathways by enzyme name (computationally predicted pathway/genome database)

Steps:
1. S-adenosyl-L-methionine + gibberellin A20 => methyl gibberellin A20 + S-adenosyl-L-homocysteine (EC 2.1.1)
   enzyme: GA20 carboxyl methyltransferase, encoded by Sphfalx18G032200
2. S-adenosyl-L-methionine + gibberellin A34 => methyl gibberellin A34 + S-adenosyl-L-homocysteine (EC 2.1.1)
   enzyme: GA4 carboxyl methyltransferase, encoded by Sphfalx07G009400, Sphfalx07G009500, Sphfalx07G009600, Sphfalx07G009700, Sphfalx07G009800, Sphfalx10G048400, Sphfalx10G048200, Sphfalx10G048300, Sphfalx10G048700, Sphfalx18G032200, Sphfalx19G082000, Sphfalx19G082600
3. S-adenosyl-L-methionine + gibberellin A9 => methyl gibberellin A9 + S-adenosyl-L-homocysteine (EC 2.1.1.275)
   enzyme: GA9 carboxyl methyltransferase, encoded by Sphfalx07G009400, Sphfalx07G009500, Sphfalx07G009600, Sphfalx07G009700, Sphfalx07G009800, Sphfalx10G048400, Sphfalx10G048200, Sphfalx10G048300, Sphfalx10G048700, Sphfalx18G032200, Sphfalx19G082000, Sphfalx19G082600
4. S-adenosyl-L-methionine + gibberellin A4 => methyl gibberellin A4 + S-adenosyl-L-homocysteine (EC 2.1.1.276)
   enzyme: GA4 carboxyl methyltransferase, encoded by Sphfalx07G009400, Sphfalx07G009500, Sphfalx07G009600, Sphfalx07G009700, Sphfalx07G009800, Sphfalx10G048400, Sphfalx10G048200, Sphfalx10G048300, Sphfalx10G048700, Sphfalx18G032200, Sphfalx19G082000, Sphfalx19G082600

Genes (12): Sphfalx18G032200, Sphfalx07G009400, Sphfalx07G009500, Sphfalx07G009600, Sphfalx07G009700, Sphfalx07G009800, Sphfalx10G048400, Sphfalx10G048200, Sphfalx10G048300, Sphfalx10G048700, Sphfalx19G082000, Sphfalx19G082600

The pathway described above is: gibberellin inactivation II (methylation)

Identifier: PWY-6477
Synonyms: gibberellin carboxymethylation; gibberellin methylation
Pathway class: Gibberellin Degradation; Gibberellin Inactivation; Metabolic Clusters
Linked pathways: gibberellin A9 -> gibberellin biosynthesis I (non C-3, non C-13 hydroxylation); gibberellin A34 -> gibberellin inactivation I (2β-hydroxylation); gibberellin A4 -> gibberellin biosynthesis I (non C-3, non C-13 hydroxylation); gibberellin A20 -> gibberellin biosynthesis III (early C-13 hydroxylation)
Evidence in the reference record: experimental
References: PMID 17220201

Summary (from the reference record of this pathway):
General Background At the time of this review, over 130 fully characterized gibberellins (starting with GA1 [PMID 5638147]) have been identified in more than a hundred vascular plant species, seven bacteria and seven fungi [PMID 11986764]. Of these gibberellins only a few have biological activity. Many of the GAs identified early in the history of the discovery of these hormones are the ones which possess the highest biological activity. These include GA1, GA3, GA4, GA5, GA6 and GA7. GA1 is the most active GA for stem elongation in Zea mays and Pisum sativum, while GA4 is the most active GA in Cucurbitaceae and in Arabidopsis thaliana. GA3 (gibberellic acid), on the other hand, has been identified in more than 40 plants and is the major GA in the fungus Gibberella fujikuroi. GA3 is used commercially to promote seed germination, stem elongation and fruit growth [PMID 12475622]. Gibberellins are diterpenes which, in higher plants, are synthesized in the plastids from glyceraldehyde-3-phosphate and pyruvate via the isopentenyl diphosphate (IPP). They all have either 19 or 20 carbon units grouped into either four or five ring systems (see C20 skeleton and C19 skeleton, respectively). Active gibberellins show many physiological effects, each depending on the type of gibberellin present as well as the species of plant. Some of the physiological processes stimulated by gibberellins are: i) stimulation of stem elongation by stimulating cell division and elongation, ii) stimulation of bolting/flowering in response to long days, iii) interruption of seed dormancy in plants requiring stratification or light to induce germination, iv) stimulation of enzyme production (α-amylases) in germinating cereal grains for mobilization of seed reserves, v) induction of maleness in dioecious flowers (sex expression), vi) parthenocarpic (seedless) fruit development, and vii) delay of senescence in leaves and citrus fruits. Given the important roles that GAs play in plant growth and development, several levels of regulation are used to carefully control the level and types of bioactive GAs present in various tissues. Direct chemical modifications to gibberellins including oxidation (see gibberellin inactivation I (2β-hydroxylation), ([PMID 12481092, 10200325], et al.)), epoxidation (see gibberellin inactivation III (epoxidation)) and methylation (this pathway) [PMID 17220201] may be used to reduce the levels of bioactive GAs. About This Pathway Gibberellin methylation is believed to inactivate bioactive GAs and to lead to their further catabolism [PMID 17220201]. The existence of this pathway is supported by the identification of two enzymes from Arabidopsis, GAMT1 and GAMT2, that can catalyze GA methylation in vitro [PMID 17220201]. Although no methylated forms of GA have been detected in Arabidopsis plants to date, over-expression of the enzymes reduced the levels of active GAs while a gamt1 gamt2 double mutant had elevated levels of bioactive GAs arguing that these enzymes do play a role in gibberellin metabolism in vivo. In addition, there is evidence for the existence of methylated GAs as these have been observed in at least one plant species, namely, the fern Lygodium circinatum [PMID 12226326]. Although gibberellins are produced by a number of fungi (for example, see gibberellin biosynthesis IV (Gibberella fujikuroi)) and bacteria, there is no evidence to date of GA methyl ester formation in these species, and it may be unlikely to occur in organisms where GA does not play a role as an endogenous signaling molecule that needs to be selectively inactivated [PMID 19560174]. Several lines of evidence suggest that GA methyl esters are not biologically active. Importantly, direct application of exogenous GA methyl esters are not nearly as effective at inducing GA-mediated biological responses as non-methylated GAs in several plant species including Arabidopsis thaliana [PMID 9701576]. In addition, the putative GA receptor in rice, GID1, does not bind to GA methyl esters significantly [PMID 16193045]. On the other hand, in some assays, methyl or dimethyl-GAs appear to cause biological responses [PMID 12226326]. It is possible that specific GA methyl esters will have different biological activities in different species. The role of GA methylation in various plant processes will also depend on the tissues and organs in which this process occurs. In Arabidopsis, expression of the two GA carboxymethyl transferases is largely limited to siliques during the later stages of development indicating that methylation of GAs might play a limited role in other GA-regulated processes that occur in other organs or in different developmental stages [PMID 17220201]. Additional studies on different plant species will reveal if expression during seed development is a generalized trend or if this expression pattern is limited to Arabidopsis thaliana. Several other plant hormones including jasmonic acid and salicylic acid may be reversibly methylated and later demethylated to be reactivated. There is no evidence to date that GA methyl esters can be cleaved by methylesterases, but, it is interesting to note that the GID1 receptor in rice is part of the superfamily that includes the methyl salicylate and methyl jasmonate methylesterases [PMID 17220201, 16193045].
